Purine nucleoside salvage in Gillisia mitskevichiae

Class: Purine metabolism. Proteins placed by automatic annotation (unreviewed entries).

Other members. Genes: BC962_0065 (A0A495PY16)
